Threonine and Lysine Metabolism in Mycobacterium longobardum DSM 45394
Subsystem of EMBL GEMs Mycobacterium longobardum DSM 45394, a genome-scale metabolic model of Mycobacterium longobardum DSM 45394. It holds 13 reactions and 16 genes.
The model file names no subsystems; reactions are grouped by the subsystem or pathway that their identifiers have in BiGG, VMH, KEGG or MetaCyc, so a group may be only a fragment of its pathway.

1. Aspartate kinase, EC 2.7.2.4
   L-Aspartate + ATP <-> 4-Phospho-L-aspartate + ADP  (cytosol)
   Genes: WP_085265512.1

2. Aspartate-semialdehyde dehydrogenase, EC 1.2.1.11
   L-Aspartate 4-semialdehyde + Nicotinamide adenine dinucleotide phosphate + Phosphate <-> 4-Phospho-L-aspartate + H+ + Nicotinamide adenine dinucleotide phosphate - reduced  (cytosol)
   Genes: WP_085265511.1

3. Homoserine dehydrogenase (NADPH), EC 1.1.1.3
   L-Homoserine + Nicotinamide adenine dinucleotide phosphate <-> L-Aspartate 4-semialdehyde + H+ + Nicotinamide adenine dinucleotide phosphate - reduced  (cytosol)
   Genes: WP_085266998.1

4. Dihydrodipicolinate synthase
   L-Aspartate 4-semialdehyde + Pyruvate -> 2,3-Dihydrodipicolinate + H+ + 2 H2O  (cytosol)
   Genes: WP_085263733.1 or WP_085263875.1

5. Dihydrodipicolinate reductase (NADPH), EC 1.3.1.26
   2,3-Dihydrodipicolinate + H+ + Nicotinamide adenine dinucleotide phosphate - reduced -> Nicotinamide adenine dinucleotide phosphate + 2,3,4,5-Tetrahydrodipicolinate  (cytosol)
   Genes: WP_085262926.1 or WP_085263586.1

6. Tetrahydrodipicolinate succinylase, EC 2.3.1.117
   H2O + Succinyl-CoA + 2,3,4,5-Tetrahydrodipicolinate -> Coenzyme A + N-Succinyl-2-L-amino-6-oxoheptanedioate  (cytosol)
   Genes: WP_085265760.1

7. Succinyldiaminopimelate transaminase, EC 2.6.1.17
   2-Oxoglutarate + N-Succinyl-LL-2,6-diaminoheptanedioate <-> L-Glutamate + N-Succinyl-2-L-amino-6-oxoheptanedioate  (cytosol)
   Genes: WP_085265045.1

8. Homoserine kinase, EC 2.7.1.39
   ATP + L-Homoserine -> ADP + H+ + O-Phospho-L-homoserine  (cytosol)
   Genes: WP_085266952.1

9. Threonine synthase, EC 4.2.3.1
   H2O + O-Phospho-L-homoserine -> Phosphate + L-Threonine  (cytosol)
   Genes: WP_085266953.1

10. Succinyl-diaminopimelate desuccinylase, EC 3.5.1.18
   H2O + N-Succinyl-LL-2,6-diaminoheptanedioate -> LL-2,6-Diaminoheptanedioate + Succinate  (cytosol)
   Genes: WP_085264064.1 or WP_085265759.1

11. Diaminopimelate epimerase, EC 5.1.1.7
   LL-2,6-Diaminoheptanedioate <-> Meso-2,6-Diaminoheptanedioate  (cytosol)
   Genes: WP_085263640.1

12. Diaminopimelate decarboxylase, EC 4.1.1.20
   Meso-2,6-Diaminoheptanedioate + H+ -> CO2 + L-Lysine  (cytosol)
   Genes: WP_085266954.1

13. Lysine decarboxylase, EC 4.1.1.18
   H+ + L-Lysine -> 1,5-Diaminopentane + CO2  (cytosol)
   Genes: WP_085266751.1

Genes: WP_085265511.1, WP_085265512.1, WP_085266954.1, WP_085263640.1, WP_085262926.1, WP_085263586.1, WP_085263733.1, WP_085263875.1, WP_085266998.1, WP_085266952.1, WP_085266751.1, WP_085264064.1, WP_085265759.1, WP_085265045.1, WP_085265760.1, WP_085266953.1